Organism: Pollutimonas thiosulfatoxidans YE3, genome GCF_004022565.1 (Betaproteobacteria); 10 of 11 orthologous groups of one pathway present.

- PrsA, Phosphoribosylpyrophosphate synthetase (COG0462; EC 2.7.6.1): CKA81_RS00595 (WP_164878309.1, 316 aa), CKA81_RS04560 (WP_128354240.1, 304 aa)
  D-ribose 5-phosphate + ATP = 5-phospho-alpha-D-ribose 1-diphosphate + AMP + H(+)
- HisG, ATP phosphoribosyltransferase (COG0040; EC 2.4.2.17): CKA81_RS13650 (WP_128355774.1, 226 aa)
  1-(5-phospho-beta-D-ribosyl)-ATP + diphosphate = 5-phospho-alpha-D-ribose 1-diphosphate + ATP
- HisI2, Phosphoribosyl-ATP pyrophosphohydrolase (COG0140; EC 3.6.1.31): CKA81_RS13685 (WP_128355781.1, 112 aa)
  1-(5-phospho-beta-D-ribosyl)-ATP + H2O = 1-(5-phospho-beta-D-ribosyl)-5'-AMP + diphosphate + H(+)
- HisI1, Phosphoribosyl-AMP cyclohydrolase (COG0139; EC 3.5.4.19): CKA81_RS13680 (WP_128355780.1, 134 aa)
  1-(5-phospho-beta-D-ribosyl)-5'-AMP + H2O = 1-(5-phospho-beta-D-ribosyl)-5-[(5-phospho-beta-D-ribosylamino)methylideneamino]imidazole-4-carboxamide
- HisA, Phosphoribosylformimino-5-aminoimidazole carboxamide ribonucleotide (ProFAR) isomerase (COG0106; EC 5.3.1.16): CKA81_RS13670 (WP_128355778.1, 247 aa)
  1-(5-phospho-beta-D-ribosyl)-5-[(5-phospho-beta-D-ribosylamino)methylideneamino]imidazole-4-carboxamide = 5-[(5-phospho-1-deoxy-D-ribulos-1-ylimino)methylamino]-1-(5-phospho-beta-D-ribosyl)imidazole-4-carboxamide
- HisF, Imidazole glycerol-phosphate, synthase subunit (COG0107; EC 4.3.2.10): CKA81_RS13330 (WP_128355715.1, 253 aa), CKA81_RS13675 (WP_128355779.1, 269 aa)
  5-[(5-phospho-1-deoxy-D-ribulos-1-ylimino)methylamino]-1-(5-phospho-beta-D-ribosyl)imidazole-4-carboxamide + L-glutamine = D-erythro-1-(imidazol-4-yl)glycerol 3-phosphate + 5-amino-1-(5-phospho-beta-D-ribosyl)imidazole-4-carboxamide + L-glutamate + H(+)
- HisH, Imidazole glycerol-phosphate synthase, glutamine amidotransferase subunit (COG0118; EC 4.3.2.10): CKA81_RS13325 (WP_237183391.1, 204 aa), CKA81_RS13665 (WP_128355777.1, 217 aa)
  5-[(5-phospho-1-deoxy-D-ribulos-1-ylimino)methylamino]-1-(5-phospho-beta-D-ribosyl)imidazole-4-carboxamide + L-glutamine = D-erythro-1-(imidazol-4-yl)glycerol 3-phosphate + 5-amino-1-(5-phospho-beta-D-ribosyl)imidazole-4-carboxamide + L-glutamate + H(+)
- HisB2, Imidazole glycerol-phosphate dehydratase (COG0131; EC 4.2.1.19): CKA81_RS13660 (WP_128355776.1, 195 aa)
  D-erythro-1-(imidazol-4-yl)glycerol 3-phosphate = 3-(imidazol-4-yl)-2-oxopropyl phosphate + H2O
- HisB1/GmhB, Histidinol phosphatase, HAD superfamily (COG0241; EC 3.1.3.15): CKA81_RS09525 (WP_128355049.1, 180 aa), CKA81_RS15585 (WP_128356115.1, 194 aa)
  L-histidinol phosphate + H2O = L-histidinol + phosphate
- HisD, Histidinol dehydrogenase (COG0141; EC 1.1.1.23): CKA81_RS13655 (WP_128355775.1, 438 aa)
  L-histidinol + 2 NAD(+) + H2O = L-histidine + 2 NADH + 3 H(+)
Not found in this genome: HIS2 (COG1387)

Pathway or system: Histidine biosynthesis.
